Organism: Desulfatibacillum alkenivorans DSM 16219. Proteins placed by automatic annotation (unreviewed entries).

Sub-pathway: pyridoxine 5'-phosphate from D-erythrose 4-phosphate
Step 3 of 5: phosphoserine transaminase (EC 2.6.1.52). Genes: serC (SAMN02745216_03917, A0A1M6UL81)
  4-(phosphooxy)-L-threonine + 2-oxoglutarate = (R)-3-hydroxy-2-oxo-4-phosphooxybutanoate + L-glutamate [RHEA:16573]
  O-phospho-L-serine + 2-oxoglutarate = 3-phosphooxypyruvate + L-glutamate [RHEA:14329]
Step 4 of 5: 4-hydroxythreonine-4-phosphate dehydrogenase (EC 1.1.1.262). Genes: pdxA (SAMN02745216_00204, A0A1M6CCM3)
  4-(phosphooxy)-L-threonine + NAD(+) = 3-amino-2-oxopropyl phosphate + CO2 + NADH [RHEA:32275]
Step 5 of 5: pyridoxine 5'-phosphate synthase (EC 2.6.99.2). Genes: pdxJ (SAMN02745216_03971, A0A1M6URW1)
  3-amino-2-oxopropyl phosphate + 1-deoxy-D-xylulose 5-phosphate = pyridoxine 5'-phosphate + phosphate + 2 H2O + H(+) [RHEA:15265]

Pathway: pyridoxine 5'-phosphate biosynthesis (cofactor biosynthesis) in Desulfatibacillum alkenivorans DSM 16219.
